Nonribosomal peptide structures - Actinomyces weissii
KEGG pathway awe01054
Organism: Actinomyces weissii (Prokaryotes > Bacteria > Actinomycetota > Actinomyces)
Derived from the reference map by orthology, which does not show that the pathway is active here.
Class: Metabolism > Metabolism of terpenoids and polyketides

Genes
* JG540_04825: amino acid racemase [K01779; EC 5.1.1.13]
